# Plant reproduction > gametogenesis > female gametophyt > regulatory protein (GCD1)

Organism: Chenopodium quinoa
Source: MapMan bin assignment (MapMan store resource 546)

Genes assigned to this bin (2):
- aur62018568-ra
- aur62020850-ra

Identifier: 28.2.3.4
Parent bin: Plant reproduction > gametogenesis > female gametophyt
